Organism: Davidia involucrata
Source: MapMan bin assignment (PLAZA 5.0)

Genes assigned to this bin (45):
Dinv41087, Dinv11630, Dinv15341, Dinv15110, Dinv37461, Dinv30513, Dinv01440, Dinv31279, Dinv04845, Dinv41588, Dinv18165, Dinv16773, Dinv19834, Dinv07758, Dinv40679, Dinv10537, Dinv37383, Dinv01036, Dinv14789, Dinv25860, Dinv25137, Dinv24744, Dinv18161, Dinv17776, Dinv37794,
Dinv32020, Dinv19197, Dinv25691, Dinv36616, Dinv30653, Dinv33381, Dinv09436, Dinv10600, Dinv43604, Dinv21248, Dinv28878, Dinv21754, Dinv09940, Dinv44041, Dinv12688, Dinv20821, Dinv37842, Dinv35857, Dinv15430, Dinv44691

MapMan bin: RNA biosynthesis > transcriptional regulation > transcription factor (Trihelix)
Identifier: 15.5.20
Parent bin: RNA biosynthesis > transcriptional regulation
